Organism: Cardamine hirsuta
Source: MapMan bin assignment (PLAZA 5.0)

Genes assigned to this bin (8):
CARHR030390, CARHR123610, CARHR129110, CARHR162720, CARHR226950, CARHR286430, CARHR286440, CARHR289400

MapMan bin: Vesicle trafficking > post-Golgi trafficking > vacuolar protein sorting > lytic vacuole sorting receptor (VSR)
Identifier: 22.3.3.1
Parent bin: Vesicle trafficking > post-Golgi trafficking > vacuolar protein sorting
